Lipid metabolism > glycerolipid biosynthesis > phosphatidylethanolamine > mitochondrial phosphatidylserine decarboxylation pathway > membrane juxtaposition-dependent route > MICOS complex
Ananas comosus, MapMan bin assignment (PLAZA 5.0)

Identifier: 5.2.4.3.2.1
Parent bin: Lipid metabolism > glycerolipid biosynthesis > phosphatidylethanolamine > mitochondrial phosphatidylserine decarboxylation pathway > membrane juxtaposition-dependent route
Child terms with annotated genes: Lipid metabolism > glycerolipid biosynthesis > phosphatidylethanolamine > mitochondrial phosphatidylserine decarboxylation pathway > membrane juxtaposition-dependent route > MICOS complex > component Mic10 (1); Lipid metabolism > glycerolipid biosynthesis > phosphatidylethanolamine > mitochondrial phosphatidylserine decarboxylation pathway > membrane juxtaposition-dependent route > MICOS complex > component DGS1 (1)

Lipid metabolism > glycerolipid biosynthesis > phosphatidylethanolamine > mitochondrial phosphatidylserine decarboxylation pathway > membrane juxtaposition-dependent route > MICOS complex > component Mic10 (1):
Aco004810

Lipid metabolism > glycerolipid biosynthesis > phosphatidylethanolamine > mitochondrial phosphatidylserine decarboxylation pathway > membrane juxtaposition-dependent route > MICOS complex > component DGS1 (1):
Aco021911
